# Hippo signaling pathway - multiple species - Anoplophora glabripennis (Asian longhorned beetle)
KEGG pathway agb04392
Organism: Anoplophora glabripennis (Asian longhorned beetle) (Eukaryotes > Animals > Insects > Coleoptera)
Derived from the reference map by orthology, which does not show that the pathway is active here.
Class: Environmental Information Processing > Signal transduction

Hippo signaling pathways control diverse aspects of cell proliferation, survival, and morphogenesis in eukaryotes. The core organization of these networks is conserved over a billion years of evolution, with related forms described in animals and fungi. In Drosophila and mammals, Hippo/MST co-operate with Mats/Mob1 and Salvador/WW45 to activate Warts/LATS, which negatively regulates Yorkie/YAP. Yorkie/YAP interact with Scalloped/TEAD to promote gene transcriptions and control organ size through the balance between cell proliferation and apoptosis. In C. elegans, WTS-1 YAP-1 EGL-44 axis is conserved and regulates thermotolerance and healthy lifespan. In S. cerevisiae, the LATS-related Dbf2 or Dbf20 kinase in complex with Mob1 controls mitotic exit and cytokinesis, and the Hippo/MST family of kinases, STE-20, modulates Tec1, the putative yeast TEAD ortholog.

[Interactions and regulation (reference wiring, genes placed by orthology)]
* ds indirectly activates the complex of kibra + Mer.
* 108915977 [FAT4] indirectly activates the complex of kibra + Mer.
* 108912748 [CSNK1E] indirectly activates the complex of kibra + Mer.
* kibra indirectly activates the complex of sav + 108906768 [STK3].
* Rassf inhibits 108906768 [STK3].
* 108906768 [STK3] activates wts and mats by phosphorylation.
* wts inhibits yki by phosphorylation.
* jub inhibits sav and wts.
* yki binds scalloped.
* ds indirectly activates the complex of kibra + Mer + ex.
* 108915977 [FAT4] indirectly activates the complex of kibra + Mer + ex.
* 108912748 [CSNK1E] indirectly activates the complex of kibra + Mer + ex.
* kibra indirectly activates the complex of sav + 108906768 [STK3].
* wts inhibits yki.
* Pak3 indirectly activates scalloped.

[Genes]
* ds (108912501): protein dachsous [K16507]
* 108915977: cadherin-related tumor suppressor [K16669]
* 108912748: casein kinase I isoform X1 [K08960; EC 2.7.11.1]
* Mer (108903169): merlin [K16684]
* kibra (108906489): protein kibra [K16685]
* 108906768: serine/threonine-protein kinase 3-like [K04412]
* sav (108915279): protein salvador homolog 1 [K16686]
* wts (108917452): serine/threonine-protein kinase Warts [K08791; EC 2.7.11.1]
* mats (108913143): MOB kinase activator-like 1 [K06685]
* jub (108916046): LIM domain-containing protein jub isoform X1 [K16682]
* yki (108906820): transcriptional coactivator YAP1-A isoform X1 [K16687]
* scalloped (108904470): transcriptional enhancer factor TEF-1 isoform X1 [K09448]
* ex (108904635): protein expanded [K16683]
* Rassf (108912643): uncharacterized protein LOC108912643 [K09851]
* Pak3 (108914462): serine/threonine-protein kinase PAK 1 [K04409; EC 2.7.11.1]
